Organism: Mycobacterium aquaticum. Proteins placed by automatic annotation (unreviewed entries).

Member: glucosamine-1-phosphate N-acetyltransferase (EC 2.3.1.157); UDP-N-acetylglucosamine diphosphorylase (EC 2.7.7.23). Genes: glmU (BST13_31855, A0A1X0A9B3)
  alpha-D-glucosamine 1-phosphate + acetyl-CoA = N-acetyl-alpha-D-glucosamine 1-phosphate + CoA + H(+) [RHEA:13725]
  N-acetyl-alpha-D-glucosamine 1-phosphate + UTP + H(+) = UDP-N-acetyl-alpha-D-glucosamine + diphosphate [RHEA:13509]

Pathway: LPS lipid A biosynthesis (bacterial outer membrane biogenesis) in Mycobacterium aquaticum.
